# O-Antigen nucleotide sugar biosynthesis - Xenorhabdus bovienii CS03
KEGG pathway xbv00541
Organism: Xenorhabdus bovienii CS03 (Prokaryotes > Bacteria > Enterobacteria > Xenorhabdus)
Derived from the reference map by orthology, which does not show that the pathway is active here.
Class: Metabolism > Glycan biosynthesis and metabolism

The O-antigen is a repetitive glycan polymer with a repeat unit of two to six sugar residues, and comprises the outermost and immunogenic domain of the lipopolysaccharide (map00540). Most of the sugar residues are derived from nucleotide sugars and the genes for their biosynthesis seem to be well conserved among Gram-negative bacterial species. They include UDP-sugars synthesized from Glc-1P via UDP-Glc or from GlcNAc-1P via UDP-GlcNAc, GDP-sugars synthesized from Fru-6P via GDP-Man, and dTDP-sugars and CDP-sugars synthesized from Glc-1P via dTDP-Glc and CDP-Glc, respectively. CMP-sugars are also synthesized from UDP-GlcNAc. The O-antigen nucleotide sugar biosynthesis genes often form gene clusters with glycosyltransferase genes and other processing genes such as for translocation and polymerization.

## Und-P-alpha-L-Ara4N biosynthesis, UDP-Glc => UDP-L-Ara4FN => Und-P-alpha-L-Ara4N (module M00761, complete in this genome)
Step 1: UDP-glucose => UDP-glucuronate. UDP-glucose + H2O + 2 NAD+ <=> UDP-glucuronate + 2 NADH + 2 H+ (R00286, EC 1.1.1.22). Catalysed by UDPglucose 6-dehydrogenase: udg (XBW1_2227).
Step 2: UDP-glucuronate => UDP-L-Ara4O. UDP-glucuronate + NAD+ <=> UDP-L-Ara4O + CO2 + NADH + H+ (R07658, EC 1.1.1.305). Catalysed by UDP-4-amino-4-deoxy-L-arabinose formyltransferase / UDP-glucuronic acid dehydrogenase (UDP-4-keto-hexauronic acid decarboxylating): pbgP (XBW1_3010).
Step 3: UDP-L-Ara4O => UDP-L-Ara4N. UDP-L-Ara4O + L-Glutamate <=> UDP-L-Ara4N + 2-Oxoglutarate (R07659, EC 2.6.1.87). Catalysed by UDP-4-amino-4-deoxy-L-arabinose-oxoglutarate aminotransferase: pgbP (XBW1_3012).
Step 4: UDP-L-Ara4N => UDP-L-Ara4FN. 10-Formyltetrahydrofolate + UDP-L-Ara4N <=> Tetrahydrofolate + UDP-L-Ara4FN (R07660, EC 2.1.2.13). Catalysed by UDP-4-amino-4-deoxy-L-arabinose formyltransferase / UDP-glucuronic acid dehydrogenase (UDP-4-keto-hexauronic acid decarboxylating): pbgP.
Step 5: UDP-L-Ara4FN => Undecaprenyl phosphate alpha-L-Ara4FN. UDP-L-Ara4FN + di-trans,poly-cis-Undecaprenyl phosphate <=> Undecaprenyl phosphate alpha-L-Ara4FN + UDP (R07661, EC 2.4.2.53). Catalysed by undecaprenyl-phosphate 4-deoxy-4-formamido-L-arabinose transferase: pbgP (XBW1_3011).
Step 6: Undecaprenyl phosphate alpha-L-Ara4FN => Undecaprenyl phosphate alpha-L-Ara4N. Undecaprenyl phosphate alpha-L-Ara4FN + H2O <=> Undecaprenyl phosphate alpha-L-Ara4N + Formate (R07662, EC 3.5.1.-). Catalysed by undecaprenyl phosphate-alpha-L-ara4FN deformylase: pbgP (XBW1_3009).

## ADP-LDmanHep biosynthesis, sedoheptulose-7P => ADP-LDmanHep (module M00064, complete in this genome)
Step 1: Sedoheptulose 7-phosphate <=> D-glycero-beta-D-manno-Heptose 7-phosphate (R05645, EC 5.3.1.28). Catalysed by D-sedoheptulose 7-phosphate isomerase: gmhA (XBW1_3679).
Step 2: D-glycero-beta-D-manno-Heptose 7-phosphate => D-glycero-beta-D-manno-Heptose 1,7-bisphosphate. ATP + D-glycero-beta-D-manno-Heptose 7-phosphate <=> ADP + D-glycero-beta-D-manno-Heptose 1,7-bisphosphate (R05646, EC 2.7.1.167). Catalysed by D-beta-D-heptose 7-phosphate kinase / D-beta-D-heptose 1-phosphate adenosyltransferase: hldE (XBW1_0669).
Step 3: D-glycero-beta-D-manno-Heptose 1,7-bisphosphate => D-glycero-beta-D-manno-Heptose 1-phosphate. D-glycero-beta-D-manno-Heptose 1,7-bisphosphate + H2O <=> D-glycero-beta-D-manno-Heptose 1-phosphate + Orthophosphate (R05647, EC 3.1.3.82). Catalysed by D-glycero-D-manno-heptose 1,7-bisphosphate phosphatase: gmhB (XBW1_4140).
Step 4: D-glycero-beta-D-manno-Heptose 1-phosphate => ADP-D-glycero-beta-D-manno-heptose. ATP + D-glycero-beta-D-manno-Heptose 1-phosphate <=> Diphosphate + ADP-D-glycero-beta-D-manno-heptose (R05644, EC 2.7.7.70). Catalysed by D-beta-D-heptose 7-phosphate kinase / D-beta-D-heptose 1-phosphate adenosyltransferase: hldE.
Step 5: ADP-D-glycero-beta-D-manno-heptose <=> ADP-L-glycero-beta-D-manno-heptose (R05176, EC 5.1.3.20). Catalysed by ADP-L-glycero-D-manno-heptose 6-epimerase: hldD (XBW1_4685).

## CMP-KDO biosynthesis, ribulose-5P => CMP-KDO (module M00063, complete in this genome)
Step 1: D-Ribulose 5-phosphate <=> D-Arabinose 5-phosphate. D-Arabinose 5-phosphate <=> D-Ribulose 5-phosphate (R01530, EC 5.3.1.13). Catalysed by arabinose-5-phosphate isomerase: kdsD (XBW1_0566).
Step 2: D-Arabinose 5-phosphate => 3-Deoxy-D-manno-octulosonate 8-phosphate. 3-Deoxy-D-manno-octulosonate 8-phosphate + Orthophosphate <=> Phosphoenolpyruvate + D-Arabinose 5-phosphate + H2O (R03254, EC 2.5.1.55). Catalysed by 2-dehydro-3-deoxyphosphooctonate aldolase (KDO 8-P synthase): kdsA (XBW1_1914).
Step 3: 3-Deoxy-D-manno-octulosonate 8-phosphate => 3-Deoxy-D-manno-octulosonate. 3-Deoxy-D-manno-octulosonate 8-phosphate + H2O <=> 3-Deoxy-D-manno-octulosonate + Orthophosphate (R03350, EC 3.1.3.45). Catalysed by 3-deoxy-D-manno-octulosonate 8-phosphate phosphatase (KDO 8-P phosphatase): kdsC (XBW1_0565).
Step 4: 3-Deoxy-D-manno-octulosonate => CMP-3-deoxy-D-manno-octulosonate. CTP + 3-Deoxy-D-manno-octulosonate <=> Diphosphate + CMP-3-deoxy-D-manno-octulosonate (R03351, EC 2.7.7.38). Catalysed by 3-deoxy-manno-octulosonate cytidylyltransferase (CMP-KDO synthetase): kdsB (XBW1_3317).

## dTDP-D-Fuc4NAc biosynthesis, Glc-1P => dTDP-D-Fuc4NAc (module M01025, complete in this genome)
Step 1: D-Glucose 1-phosphate => dTDP-glucose. dTTP + D-Glucose 1-phosphate <=> Diphosphate + dTDP-glucose (R02328, EC 2.7.7.24). Catalysed by glucose-1-phosphate thymidylyltransferase: rmlA (XBW1_4528).
Step 2: dTDP-glucose => dTDP-4-oxo-6-deoxy-D-glucose. dTDP-glucose <=> dTDP-4-oxo-6-deoxy-D-glucose + H2O (R06513, EC 4.2.1.46). Catalysed by dTDP-glucose 4,6-dehydratase: rffG (XBW1_4529).
Step 3: dTDP-4-oxo-6-deoxy-D-glucose => dTDP-4-amino-4,6-dideoxy-D-galactose. dTDP-4-amino-4,6-dideoxy-D-galactose + 2-Oxoglutarate <=> dTDP-4-oxo-6-deoxy-D-glucose + L-Glutamate (R04438, EC 2.6.1.59). Catalysed by dTDP-4-amino-4,6-dideoxygalactose transaminase: rffA (XBW1_4526).
Step 4: dTDP-4-amino-4,6-dideoxy-D-galactose => dTDP-4-acetamido-4,6-dideoxy-alpha-D-galactose. Acetyl-CoA + dTDP-4-amino-4,6-dideoxy-D-galactose <=> CoA + dTDP-4-acetamido-4,6-dideoxy-alpha-D-galactose (R10142, EC 2.3.1.210). Catalysed by dTDP-4-amino-4,6-dideoxy-D-galactose acyltransferase: rffC (XBW1_4527).

## UDP-ManNAcA biosynthesis, UDP-GlcNAc => UDP-ManNAcA (module M01014, complete in this genome)
Step 1: UDP-N-acetyl-alpha-D-glucosamine <=> UDP-N-acetyl-D-mannosamine (R00420, EC 5.1.3.14). Catalysed by UDP-N-acetylglucosamine 2-epimerase (non-hydrolysing): qnlB (XBW1_4673), wecB (XBW1_4531).
Step 2: UDP-N-acetyl-D-mannosamine => UDP-N-acetyl-D-mannosaminouronate. UDP-N-acetyl-D-mannosamine + 2 NAD+ + H2O <=> UDP-N-acetyl-D-mannosaminouronate + 2 NADH + 2 H+ (R03317, EC 1.1.1.336). Catalysed by UDP-N-acetyl-D-mannosaminuronic acid dehydrogenase: wecC (XBW1_4530).

## UDP-L-FucNAc biosynthesis, UDP-GlcNAc => UDP-L-FucNAc (module M00923, partly present)
Step 1: UDP-N-acetyl-alpha-D-glucosamine => UDP-2-acetamido-2,6-dideoxy-beta-L-arabino-hexos-4-ulose. UDP-N-acetyl-alpha-D-glucosamine <=> UDP-2-acetamido-2,6-dideoxy-beta-L-arabino-hexos-4-ulose + H2O (R09697, EC 4.2.1.115). Catalysed by UDP-N-acetylglucosamine 4,6-dehydratase: capD (XBW1_4671).
Step 2: UDP-2-acetamido-2,6-dideoxy-beta-L-arabino-hexos-4-ulose => UDP-2-acetamido-2,6-dideoxy-beta-L-lyxo-4-hexulose. Reaction R12553. No gene is listed for this step.
Step 3: UDP-2-acetamido-2,6-dideoxy-beta-L-lyxo-4-hexulose => UDP-2-acetamido-2,6-dideoxy-beta-L-talose. Reaction R12552. No gene is listed for this step.
Step 4: UDP-2-acetamido-2,6-dideoxy-beta-L-talose <=> UDP-N-acetyl-beta-L-fucosamine (R10676, EC 5.1.3.28). Catalysed by UDP-N-acetyl-L-fucosamine synthase: qnlB.

## GDP-DDmanHep biosynthesis, sedoheptulose-7P => GDP-DDmanHep (module M01028, partly present)
Step 1: Sedoheptulose 7-phosphate <=> D-glycero-alpha-D-manno-Heptose 7-phosphate (R09769, EC 5.3.1.28). Catalysed by D-sedoheptulose 7-phosphate isomerase: gmhA.
Step 2: D-glycero-alpha-D-manno-Heptose 7-phosphate => D-glycero-alpha-D-manno-Heptose 1,7-bisphosphate. Reaction R09770. No gene is listed for this step.
Step 3: D-glycero-alpha-D-manno-Heptose 1,7-bisphosphate => D-glycero-alpha-D-manno-Heptose 1-phosphate. D-glycero-alpha-D-manno-Heptose 1,7-bisphosphate + H2O <=> D-glycero-alpha-D-manno-Heptose 1-phosphate + Orthophosphate (R09771, EC 3.1.3.83). Catalysed by D-glycero-D-manno-heptose 1,7-bisphosphate phosphatase: gmhB.
Step 4: D-glycero-alpha-D-manno-Heptose 1-phosphate => GDP-D-glycero-alpha-D-manno-heptose. Reaction R09772. No gene is listed for this step.

## Further reactions
dTDP-4-dehydro-beta-L-rhamnose => dTDP-L-rhamnose. dTDP-L-rhamnose + NADP+ <=> dTDP-4-dehydro-beta-L-rhamnose + NADPH + H+ (R02777, EC 1.1.1.133). Catalysed by dTDP-4-dehydrorhamnose reductase: qnlA (XBW1_4672).
D-Glucose 1-phosphate <=> UDP-glucose. UTP + D-Glucose 1-phosphate <=> Diphosphate + UDP-glucose (R00289, EC 2.7.7.9). Catalysed by UTP--glucose-1-phosphate uridylyltransferase: galU (XBW1_2228).
N-Acetyl-alpha-D-glucosamine 1-phosphate => UDP-N-acetyl-alpha-D-glucosamine. UTP + N-Acetyl-alpha-D-glucosamine 1-phosphate <=> Diphosphate + UDP-N-acetyl-alpha-D-glucosamine (R00416, EC 2.7.7.23). Catalysed by bifunctional UDP-N-acetylglucosamine pyrophosphorylase / glucosamine-1-phosphate N-acetyltransferase: glmU (XBW1_0022).

## Compounds on the reference map, across all species
UDP-glucose; UDP-N-acetyl-alpha-D-glucosamine; UDP-alpha-D-galactose; D-Fructose 6-phosphate; GDP-mannose; D-Glucose 1-phosphate; CMP-N-acetylneuraminate; UDP-glucuronate; UDP-N-acetyl-D-galactosamine; N-Acetylneuraminate; D-Mannose 6-phosphate; GDP-L-fucose; CDP-glucose; UDP-D-galacturonate; D-Mannose 1-phosphate; N-Acetyl-D-mannosamine; dTDP-4-dehydro-beta-L-rhamnose; dTDP-glucose; UDP-N-acetyl-D-mannosamine; CDP-4-dehydro-6-deoxy-D-glucose; GDP-4-dehydro-6-deoxy-D-mannose; CDP-abequose; UDP-L-iduronate; GDP-6-deoxy-D-talose; GDP-6-deoxy-D-mannose; dTDP-6-deoxy-beta-L-talose; dTDP-L-rhamnose; CDP-3,6-dideoxy-D-glucose; CDP-3,6-dideoxy-D-mannose; UDP-alpha-D-galactofuranose; dTDP-4-amino-4,6-dideoxy-D-glucose; CDP-4-dehydro-3,6-dideoxy-D-glucose; dTDP-4-amino-4,6-dideoxy-D-galactose; N-Acetyl-alpha-D-glucosamine 1-phosphate; UDP-N-acetyl-2-amino-2-deoxy-D-glucuronate; UDP-2-acetamido-4-dehydro-2,6-dideoxyglucose; UDP-2-acetamido-4-amino-2,4,6-trideoxy-alpha-D-glucose; dTDP-4-acetamido-4,6-dideoxy-D-glucose; UDP-N-acetyl-D-mannosaminouronate; dTDP-D-fucose; dTDP-4-oxo-6-deoxy-D-glucose; dTDP-3-oxo-6-deoxy-D-glucose; dTDP-3-amino-3,6-dideoxy-D-glucose; UDP-N-acetyl-D-galactosaminuronic acid; CDP-4-dehydro-3,6-dideoxy-D-glucose epimer; CDP-ascarylose; UDP-2,3-diacetamido-2,3-dideoxy-alpha-D-glucuronate; UDP-2,3-diacetamido-2,3-dideoxy-alpha-D-mannuronate; UDP-2-acetamido-2,6-dideoxy-beta-L-arabino-hexos-4-ulose; dTDP-3-amino-3,6-dideoxy-alpha-D-galactopyranose; dTDP-3-dehydro-6-deoxy-alpha-D-galactopyranose; UDP-4-amino-4,6-dideoxy-N-acetyl-beta-L-altrosamine; UDP-2,4-bis(acetamido)-2,4,6-trideoxy-beta-L-altropyranose; 2,4-Bis(acetamido)-2,4,6-trideoxy-beta-L-altropyranose; Pseudaminic acid; CMP-pseudaminic acid; dTDP-3-acetamido-3,6-dideoxy-alpha-D-galactopyranose; UDP-2-acetamido-3-amino-2,3-dideoxy-alpha-D-glucuronate; UDP-2-acetamido-2-deoxy-alpha-D-ribo-hex-3-uluronate; dTDP-4-acetamido-4,6-dideoxy-alpha-D-galactose; GDP-4-dehydro-3,6-dideoxy-alpha-D-mannose; GDP-beta-L-colitose; GDP-4-amino-4,6-dideoxy-alpha-D-mannose; GDP-4-acetamido-4,6-dideoxy-alpha-D-mannose; dTDP-alpha-D-fucofuranose; UDP-2-acetamido-2,6-dideoxy-beta-L-talose; UDP-2-acetamido-2,6-dideoxy-beta-L-lyxo-4-hexulose; UDP-N-acetyl-beta-L-fucosamine; UDP-2-acetamido-2-deoxy-alpha-D-galacturonamide; UDP-2,3-dideoxy-2-acetamido-3-acetamidino-alpha-D-mannuronic acid; UDP-2-acetamido-4-(D-alanylamino)-2,4,6-trideoxy-alpha-D-glucopyranose; UDP-2-acetamido-4-(D-alanylamino)-2,4,6-trideoxy-alpha-D-mannopyranose; 2-Acetamido-4-(D-alanylamino)-2,4,6-trideoxy-D-mannopyranose; 5-N-Acetyl-7-N-(D-alanyl)-legionaminic acid; CMP-5-N-acetyl-7-N-(D-alanyl)-legionaminic acid; UDP-2,4-diacetamido-2,4,6-trideoxy-beta-L-idose; UDP-2,4-diacetamido-2,4,6-trideoxy-beta-L-gulose; 2,4-Diacetamido-2,4,6-trideoxy-beta-L-gulose; 5,7-Diacetamido-3,5,7,9-tetradeoxy-L-glycero-D-galacto-non-2-ulosonic acid; CMP-5,7-diacetamido-3,5,7,9-tetradeoxy-L-glycero-D-galacto-non-2-ulosonic acid; dTDP-3-acetamido-3,6-dideoxy-alpha-D-glucose; UDP-2-acetamido-2,6-dideoxy-beta-L-mannose; UDP-2-acetamido-2,6-dideoxy-beta-L-glucose; UDP-2-acetamido-2,6-dideoxy-alpha-D-galactose; UDP-2-acetamido-2,6-dideoxy-alpha-D-glucose; UDP-2,6-dideoxy-2-acetamidino-beta-L-galactose; UDP-4-amino-4,6-dideoxy-N-acetyl-beta-L-idosamine; GDP-N-formyl-alpha-D-perosamine; UDP-2-acetamido-4-amino-2,4,6-trideoxy-D-galactose; UDP-2-acetamido-2-deoxy-L-altruronic acid

## Modules complete in this genome
CMP-KDO biosynthesis, ribulose-5P => CMP-KDO (M00063)
ADP-LDmanHep biosynthesis, sedoheptulose-7P => ADP-LDmanHep (M00064)
Und-P-alpha-L-Ara4N biosynthesis, UDP-Glc => UDP-L-Ara4FN => Und-P-alpha-L-Ara4N (M00761)
UDP-ManNAcA biosynthesis, UDP-GlcNAc => UDP-ManNAcA (M01014)
dTDP-D-Fuc4NAc biosynthesis, Glc-1P => dTDP-D-Fuc4NAc (M01025)

## Related pathways
Amino sugar and nucleotide sugar metabolism
